Urea degradation in Gordonia humi

Class: Nitrogen metabolism. Proteins placed by automatic annotation (unreviewed entries).

Sub-pathway: CO(2) and NH(3) from urea (urease route)
Step 1 of 1: urease (EC 3.5.1.5). Genes: ureC (BKA16_004246, A0A840F4X9)
  urea + 2 H2O + H(+) = hydrogencarbonate + 2 NH4(+) [RHEA:20557]
